Lipid IV(A) biosynthesis in Pedobacter puniceus

Class: Glycolipid biosynthesis. Proteins placed by automatic annotation (unreviewed entries).

Sub-pathway: lipid IV(A) from (3R)-3-hydroxytetradecanoyl-[acyl-carrier-protein] and UDP-N-acetyl-alpha-D-glucosamine
Step 2 of 6: UDP-3-O-acyl-N-acetylglucosamine deacetylase (EC 3.5.1.108); 3-hydroxyacyl-[acyl-carrier-protein] dehydratase (EC 4.2.1.59). Genes: lpxC (GJJ64_09920, A0A7K0FNE8)
  a UDP-3-O-[(3R)-3-hydroxyacyl]-N-acetyl-alpha-D-glucosamine + H2O = a UDP-3-O-[(3R)-3-hydroxyacyl]-alpha-D-glucosamine + acetate [RHEA:67816]
  a (3R)-hydroxyacyl-[ACP] = a (2E)-enoyl-[ACP] + H2O [RHEA:13097]
Step 6 of 6: tetraacyldisaccharide 4'-kinase (EC 2.7.1.130). Genes: lpxK (GJJ64_13015, A0A7K0FQH7)
  a lipid A disaccharide + ATP = a lipid IVA + ADP + H(+) [RHEA:67840]
